LIFR
Organism: Callithrix jacchus

Ligands in cell-cell communication lists:
CLCF1: listed by ConnectomeDB2025; inferred from the human pair; PMID 10966616, 11285233
CNTF: listed by ConnectomeDB2025; inferred from the human pair; PMID 16051226
CTF1: listed by ConnectomeDB2025; inferred from the human pair; PMID 11834704
FAM3C: listed by ConnectomeDB2025; inferred from the human pair; PMID 30692635
LIF: listed by ConnectomeDB2025; inferred from the human pair; PMID 12601009, 16051226